Oxidative phosphorylation in Haematococcus lacustris

Class: Energy metabolism. Proteins placed by automatic annotation (unreviewed entries).

Member: cytochrome-c oxidase (EC 7.1.1.9). Genes: cox1 (A0A5B9R4G1)
  4 Fe(II)-[cytochrome c] + O2 + 8 H(+)(in) = 4 Fe(III)-[cytochrome c] + 2 H2O + 4 H(+)(out) [RHEA:11436]
